EMBL GEMs Asticcacaulis excentricus CB 48: NAD Metabolism
Organism: Asticcacaulis excentricus CB 48
5 reactions and 2 genes.
The model file names no subsystems; reactions are grouped by the subsystem or pathway that their identifiers have in BiGG, VMH, KEGG or MetaCyc, so a group may be only a fragment of its pathway.

reaction | equation | compartment | EC | gene rule | PMID
NADS2: Nicotinate-mononucleotide adenylyltransferase | ATP + Deamino-NAD+ + L-Glutamine + H2O -> AMP + L-Glutamate + H+ + NAD+ + Diphosphate | cytosol | 6.3.5.1 | WP_013479788.1 | -
NMNHYD: Nicotinamide ribonucleotide phosphohydrolase | H2O + NMN -> Phosphate + N Ribosylnicotinamide C11H15N2O5 | cytosol | 3.1.3.5 | WP_041658401.1 | -
PNP: Purine nucleoside phosphorylase | Phosphate + N Ribosylnicotinamide C11H15N2O5 <-> H+ + Nicotinamide + Alpha-D-Ribose 1-phosphate | cytosol | 2.4.2.1 | - | -
NP1: Nucleotide phosphatase | H+ + Nicotinate + Alpha-D-Ribose 1-phosphate -> Phosphate + Nicotinate D-ribonucleoside | cytosol | 2.4.2.1 | - | -
NICRNS: Nicotinate D-ribonucleotide synthase (ATP) | ATP + Nicotinate D-ribonucleoside -> ADP + H+ + Nicotinate D-ribonucleotide | cytosol | 2.7.1.173 | WP_041658401.1 | -